MapMan bin: Vesicle trafficking > Golgi-ER retrograde trafficking > vesicle tethering > COG tethering complex > component COG2
Species: Malus domestica
Database: MapMan bin assignment (PLAZA 5.0)
Identifier: 22.2.3.1.2
Parent bin: Vesicle trafficking > Golgi-ER retrograde trafficking > vesicle tethering > COG tethering complex

Genes assigned to this bin (2):
- MD14G1158600
- MD06G1143400
